Organism: Beauveria brongniartii RCEF 3172. Proteins placed by automatic annotation (unreviewed entries).

Sub-pathway: (S)-malate from isocitrate
Step 2 of 2: malate synthase (EC 2.3.3.9). Genes: BBO_04642 (A0A167E8P6)
  glyoxylate + acetyl-CoA + H2O = (S)-malate + CoA + H(+) [RHEA:18181]

Pathway: glyoxylate cycle (carbohydrate metabolism) in Beauveria brongniartii RCEF 3172.
